DNA replication - Staphylococcus carnosus subsp. carnosus
KEGG pathway sca03030
Organism: Staphylococcus carnosus subsp. carnosus (Prokaryotes > Bacteria > Bacilli > Staphylococcus)
The steps and any description are KEGG's general ones. This genome's genes are matched to them by orthology.
Class: Genetic Information Processing > Replication and repair

A complex network of interacting proteins and enzymes is required for DNA replication. Generally, DNA replication follows a multistep enzymatic pathway. At the DNA replication fork, a DNA helicase (DnaB or MCM complex) precedes the DNA synthetic machinery and unwinds the duplex parental DNA in cooperation with the SSB or RPA. On the leading strand, replication occurs continuously in a 5 to 3 direction, whereas on the lagging strand, DNA replication occurs discontinuously by synthesis and joining of short Okazaki fragments. In prokaryotes, the leading strand replication apparatus consists of a DNA polymerase (pol III core), a sliding clamp (beta), and a clamp loader (gamma delta complex). The DNA primase (DnaG) is needed to form RNA primers. Normally, during replication of the lagging-strand DNA template, an RNA primer is removed either by an RNase H or by the 5 to 3 exonuclease activity of DNA pol I, and the DNA ligase joins the Okazaki fragments. In eukaryotes, three DNA polymerases (alpha, delta, and epsilon) have been identified. DNA primase forms a permanent complex with DNA polymerase alpha. PCNA and RFC function as a clamp and a clamp loader. FEN 1 and RNase H1 remove the RNA from the Okazaki fragments and DNA ligase I joins the DNA.

Genes:
  SCA_1466: conserved hypothetical protein [K02342; EC 2.7.7.7]
  dnaE (SCA_1308): DNA polymerase III alpha subunit [K02337; EC 2.7.7.7]
  polC (SCA_0899): homolog of DNA polymerase III, alpha subunit [K03763; EC 2.7.7.7]
  dnaX (SCA_0119): DNA polymerase III gamma and tau subunits [K02343; EC 2.7.7.7]
  holB (SCA_0125): putative DNA polymerase III, delta' subunit [K02341; EC 2.7.7.7]
  SCA_1208: putative DNA-binding protein [K02340; EC 2.7.7.7]
  dnaN (SCA_2473): DNA polymerase III beta subunit [K02338; EC 2.7.7.7]
  dnaC (SCA_2460): Replicative DNA helicase [K02314; EC 5.6.2.3]
  dnaG (SCA_1184): putative DNA primase DnaG [K02316; EC 2.7.7.101]
  ssb (SCA_0027): putative single-strand DNA-binding protein [K03111]
  ssb (SCA_1600): single strand DNA-binding protein [K03111]
  ssb (SCA_0475): putative single strand DNA binding protein,phage associated [K03111]
  SCA_1075: conserved hypothetical protein with RNase H domain [K03469; EC 3.1.26.4]
  rnhB (SCA_0881): putative RNase HII [K03470; EC 3.1.26.4]
  rnhC (SCA_0758): putative ribonuclease HIII [K03471; EC 3.1.26.4]
  polA (SCA_1297): DNA polymerase I [K02335; EC 2.7.7.7]
  lig (SCA_1477): DNA ligase [K01972; EC 6.5.1.2]
